TRNA-queuosine biosynthesis in Dyadobacter jiangsuensis

Class: tRNA modification. Proteins placed by automatic annotation (unreviewed entries).

Member: tRNA-guanosine(34) preQ1 transglycosylase (EC 2.4.2.29). Genes: tgt (CLV60_1056, A0A2P8G5A8)
  7-aminomethyl-7-carbaguanine + guanosine(34) in tRNA = 7-aminomethyl-7-carbaguanosine(34) in tRNA + guanine [RHEA:24104]
Member: S-adenosylmethionine:tRNA ribosyltransferase-isomerase (EC 2.4.99.17). Genes: queA (CLV60_11959, A0A2P8FLU8), queA (CLV60_1118, A0A2P8FV24)
  7-aminomethyl-7-carbaguanosine(34) in tRNA + S-adenosyl-L-methionine = epoxyqueuosine(34) in tRNA + adenine + L-methionine + 2 H(+) [RHEA:32155]
Member: epoxyqueuosine reductase (EC 1.17.99.6). Genes: queG (CLV60_106202, A0A2P8G3Q1)
  epoxyqueuosine(34) in tRNA + AH2 = queuosine(34) in tRNA + A + H2O [RHEA:32159]
